Alanine and Aspartate Metabolism in Xenophilus azovorans DSM 13620
Subsystem of EMBL GEMs Xenophilus azovorans DSM 13620, a genome-scale metabolic model of Xenophilus azovorans DSM 13620. It holds 10 reactions and 11 genes.
The model file names no subsystems; reactions are grouped by the subsystem or pathway that their identifiers have in BiGG, VMH, KEGG or MetaCyc, so a group may be only a fragment of its pathway.

1. Alanine racemase (ALAR), EC 5.1.1.1
   L-Alanine ⇌ D-Alanine  (cytosol)
   Genes: WP_038213176.1

2. D-Amino acid dehydrogenase (DAAD), EC 1.4.99.1
   D-Alanine + FAD + H2O → FADH2 + Ammonium + Pyruvate  (cytosol)
   Genes: WP_038210393.1 or WP_038216243.1

3. L-alanine transaminase (ALATA_L), EC 2.6.1.2
   2-Oxoglutarate + L-Alanine ⇌ L-Glutamate + Pyruvate  (cytosol)
   Genes: WP_038201029.1 or WP_038218492.1

4. Aspartate transaminase (ASPTA), EC 2.6.1.1
   2-Oxoglutarate + L-Aspartate ⇌ L-Glutamate + Oxaloacetate  (cytosol)
   Genes: WP_038201029.1 or WP_038208723.1 or WP_038217041.1 or WP_038218492.1

5. E L-alanine-alpha-keto acid aminotransferase (ASPTA6), EC 2.6.1.12
   L-Alanine + Oxaloacetate ⇌ L-Aspartate + Pyruvate  (cytosol)
   Genes: WP_038211821.1

6. Asparagine synthetase (ASNS2), EC 6.3.1.1
   L-Aspartate + ATP + Ammonium → AMP + L-Asparagine + H+ + Diphosphate  (cytosol)
   Genes: WP_038209198.1

7. L-asparaginase (ASNN), EC 3.5.1.38
   L-Asparagine + H2O → L-Aspartate + Ammonium  (cytosol)
   Genes: WP_038209198.1

8. L-aspartate oxidase (ASPO1), EC 1.4.3.2
   L-Aspartate + H2O + O2 → Hydrogen peroxide + Ammonium + Oxaloacetate  (cytosol)
   Genes: WP_038211408.1

9. Aspartate semialdehyde dehydrogenase  irreversible (ASADi), EC 1.2.1.11
   4-Phospho-L-aspartate + H+ + NADPH → L-Aspartate 4-semialdehyde + NADP+ + Phosphate  (cytosol)
   Genes: WP_038208404.1

10. L-asparaginase (ASNNpp), EC 3.5.1.38
   L-Asparagine + H2O → L-Aspartate + Ammonium  (periplasm)
   Genes: WP_038209198.1